Organism: Podarcis muralis. Proteins placed by automatic annotation (unreviewed entries).

Sub-pathway: protein N(6)-(lipoyl)lysine from lipoate
Step 2 of 2: lipoyl amidotransferase (EC 2.3.1.200). Genes: LIPT1 (A0A670I929)
  N(6)-[(R)-lipoyl]-L-lysyl-[glycine-cleavage complex H protein] + L-lysyl-[lipoyl-carrier protein] = L-lysyl-[glycine-cleavage complex H protein] + N(6)-[(R)-lipoyl]-L-lysyl-[lipoyl-carrier protein] [RHEA:16413]
  (R)-lipoyl-5'-AMP + L-lysyl-[lipoyl-carrier protein] = N(6)-[(R)-lipoyl]-L-lysyl-[lipoyl-carrier protein] + AMP + 2 H(+) [RHEA:20473]

Pathway: protein lipoylation via exogenous pathway (protein modification) in Podarcis muralis.
